Starch and sucrose metabolism - Nitrosomonas eutropha
KEGG pathway net00500
Organism: Nitrosomonas eutropha (Prokaryotes > Bacteria > Betaproteobacteria > Nitrosomonas)
Genes are placed on KEGG's reference pathway by orthology. The organism may not use every step.
Class: Metabolism > Carbohydrate metabolism

## Glycogen biosynthesis, glucose-1P => glycogen/starch (module M00854, complete in this genome)
(1) D-Glucose 1-phosphate => UDP-glucose. UTP + D-Glucose 1-phosphate <=> Diphosphate + UDP-glucose (R00289, EC 2.7.7.9). Catalysed by UTP--glucose-1-phosphate uridylyltransferase: Neut_0698.
(2) UDP-glucose => Amylose. Reaction R00292. No gene is listed for this step.
(3) From the substrate of step 1: D-Glucose 1-phosphate => ADP-glucose. ATP + D-Glucose 1-phosphate <=> Diphosphate + ADP-glucose (R00948, EC 2.7.7.27). Catalysed by glucose-1-phosphate adenylyltransferase: Neut_1292.
(4) ADP-glucose => Amylose. ADP-glucose + Amylose <=> ADP + Amylose (R02421, EC 2.4.1.21). Catalysed by starch synthase: Neut_0608.
(5) Amylose <=> Starch (R02110, EC 2.4.1.18). Catalysed by 1,4-alpha-glucan branching enzyme: Neut_1291.

## Glycogen degradation, glycogen => glucose-6P (module M00855, partly present)
(1) Starch => D-Glucose 1-phosphate. Starch + Orthophosphate <=> Amylose + D-Glucose 1-phosphate (R02111, EC 2.4.1.1). Catalysed by glycogen phosphorylase: Neut_2054, Neut_2291; 4-alpha-glucanotransferase: Neut_1294.
(2) D-Glucose 1-phosphate <=> D-Glucose 6-phosphate (R08639, EC 5.4.2.2). Catalysed by phosphoglucomutase: Neut_2184; phosphomannomutase / phosphoglucomutase: Neut_2007.

## Further reactions
* 1-alpha-D-[(1->4)-alpha-D-Glucosyl](n-1)-alpha-D-glucopyranoside => alpha,alpha-Trehalose. 1-alpha-D-[(1->4)-alpha-D-Glucosyl](n-1)-alpha-D-glucopyranoside + H2O <=> alpha,alpha-Trehalose + Maltodextrin (R11256, EC 3.2.1.141). Catalysed by maltooligosyltrehalose trehalohydrolase: Neut_0714.
* D-Glucose => D-Glucose 6-phosphate. ATP + D-Glucose <=> ADP + D-Glucose 6-phosphate (R00299, EC 2.7.1.2). Catalysed by glucokinase: Neut_0427.
* D-Glucose 6-phosphate <=> D-Fructose 6-phosphate (R00771, EC 5.3.1.9). Catalysed by glucose-6-phosphate isomerase: Neut_0609, Neut_2433.
* Cellobiose => D-Glucose. Cellobiose + H2O <=> 2 D-Glucose (R00306, EC 3.2.1.21). Catalysed by beta-glucosidase: Neut_0878, Neut_0879.
* Cellodextrin => Cellobiose + D-Glucose. Cellodextrin + (n-2) H2O <=> (n-2) D-Glucose + Cellobiose (R02887, EC 3.2.1.21). Catalysed by beta-glucosidase: Neut_0878, Neut_0879.
* Maltose => D-Glucose + Amylose. Amylose + n D-Glucose <=> n Maltose (R05196, EC 2.4.1.25). Catalysed by 4-alpha-glucanotransferase: Neut_1294.
* UDP-glucose => Sucrose 6'-phosphate. UDP-glucose + D-Fructose 6-phosphate <=> UDP + Sucrose 6'-phosphate (R00766, EC 2.4.1.14). Catalysed by sucrose-phosphate synthase: Neut_1080.
* D-Fructose => D-Fructose 6-phosphate. ATP + D-Fructose <=> ADP + D-Fructose 6-phosphate (R00760, EC 2.7.1.4). Catalysed by fructokinase: Neut_1081.
* D-Fructose + UDP-glucose => Sucrose. UDP-glucose + D-Fructose <=> UDP + Sucrose (R00806, EC 2.4.1.13). Catalysed by sucrose synthase: Neut_1079.
* beta-D-Glucoside => D-Glucose. beta-D-Glucoside + H2O <=> D-Glucose + ROH (R03527, EC 3.2.1.21). Catalysed by beta-glucosidase: Neut_0878, Neut_0879.

## Modules complete in this genome
* Glycogen biosynthesis, glucose-1P => glycogen/starch (M00854)
